Carbon fixation in photosynthetic organisms - Cylindrospermopsis curvispora
KEGG pathway ccur00710
Organism: Cylindrospermopsis curvispora (Prokaryotes > Bacteria > Cyanobacteriota > Raphidiopsis)
Genes are placed on KEGG's reference pathway by orthology. The organism may not use every step.
Class: Metabolism > Energy metabolism

Reductive pentose phosphate cycle (Calvin cycle) (module M00165, complete in this genome)
1. CO2 + D-Ribulose 1,5-bisphosphate => 3-Phospho-D-glycerate. D-Ribulose 1,5-bisphosphate + CO2 + H2O <=> 2 3-Phospho-D-glycerate (R00024, EC 4.1.1.39). Catalysed by ribulose-bisphosphate carboxylase large chain: IAR63_02760; ribulose-bisphosphate carboxylase small chain: IAR63_02750.
2. 3-Phospho-D-glycerate => 3-Phospho-D-glyceroyl phosphate. ATP + 3-Phospho-D-glycerate <=> ADP + 3-Phospho-D-glyceroyl phosphate (R01512, EC 2.7.2.3). Catalysed by phosphoglycerate kinase: IAR63_04860.
3. 3-Phospho-D-glyceroyl phosphate => D-Glyceraldehyde 3-phosphate. D-Glyceraldehyde 3-phosphate + Orthophosphate + NAD+ <=> 3-Phospho-D-glyceroyl phosphate + NADH + H+ (R01061, EC 1.2.1.12, 1.2.1.59). Catalysed by glyceraldehyde 3-phosphate dehydrogenase (phosphorylating): gap (IAR63_05775); glyceraldehyde-3-phosphate dehydrogenase (NAD(P)+) (phosphorylating): IAR63_07465. Alternatively: D-Glyceraldehyde 3-phosphate + Orthophosphate + NADP+ <=> 3-Phospho-D-glyceroyl phosphate + NADPH + H+ (R01063, EC 1.2.1.59). Catalysed by glyceraldehyde-3-phosphate dehydrogenase (NAD(P)+) (phosphorylating): IAR63_07465.
4. D-Glyceraldehyde 3-phosphate <=> Glycerone phosphate (R01015, EC 5.3.1.1). Catalysed by triosephosphate isomerase (TIM): IAR63_05850.
5. D-Glyceraldehyde 3-phosphate + Glycerone phosphate => D-Fructose 1,6-bisphosphate. D-Fructose 1,6-bisphosphate <=> Glycerone phosphate + D-Glyceraldehyde 3-phosphate (R01068, EC 4.1.2.13). Catalysed by fructose-bisphosphate aldolase, class II: fba (IAR63_12510).
6. D-Fructose 1,6-bisphosphate => D-Fructose 6-phosphate. D-Fructose 1,6-bisphosphate + H2O <=> D-Fructose 6-phosphate + Orthophosphate (R00762, EC 3.1.3.11). Catalysed by fructose-1,6-bisphosphatase I: fbp (IAR63_06330); fructose-1,6-bisphosphatase II / sedoheptulose-1,7-bisphosphatase: glpX (IAR63_15320).
7. D-Fructose 6-phosphate + D-Glyceraldehyde 3-phosphate <=> D-Erythrose 4-phosphate + D-Xylulose 5-phosphate (R01067, EC 2.2.1.1). Catalysed by transketolase: tkt (IAR63_13985).
8. D-Erythrose 4-phosphate + Glycerone phosphate => Sedoheptulose 1,7-bisphosphate. Sedoheptulose 1,7-bisphosphate <=> Glycerone phosphate + D-Erythrose 4-phosphate (R01829, EC 4.1.2.13). Catalysed by fructose-bisphosphate aldolase, class II: fba.
9. From the product of step 7: D-Erythrose 4-phosphate + D-Fructose 6-phosphate => Sedoheptulose 7-phosphate + D-Glyceraldehyde 3-phosphate. Sedoheptulose 7-phosphate + D-Glyceraldehyde 3-phosphate <=> D-Erythrose 4-phosphate + D-Fructose 6-phosphate (R08575, EC 2.2.1.2). Catalysed by transaldolase: IAR63_05765.
10. From the product of step 8: Sedoheptulose 1,7-bisphosphate => Sedoheptulose 7-phosphate. Sedoheptulose 1,7-bisphosphate + H2O <=> Sedoheptulose 7-phosphate + Orthophosphate (R01845, EC 3.1.3.11, 3.1.3.37). Catalysed by fructose-1,6-bisphosphatase II / sedoheptulose-1,7-bisphosphatase: glpX.
11. Sedoheptulose 7-phosphate + D-Glyceraldehyde 3-phosphate <=> D-Ribose 5-phosphate + D-Xylulose 5-phosphate (R01641, EC 2.2.1.1). Catalysed by transketolase: tkt.
12. D-Ribose 5-phosphate <=> D-Ribulose 5-phosphate (R01056, EC 5.3.1.6). Catalysed by ribose 5-phosphate isomerase A: rpiA (IAR63_15650).
13. From the product of step 11: D-Xylulose 5-phosphate => D-Ribulose 5-phosphate. D-Ribulose 5-phosphate <=> D-Xylulose 5-phosphate (R01529, EC 5.1.3.1). Catalysed by ribulose-phosphate 3-epimerase: IAR63_16830.
14. D-Ribulose 5-phosphate => D-Ribulose 1,5-bisphosphate. ATP + D-Ribulose 5-phosphate <=> ADP + D-Ribulose 1,5-bisphosphate (R01523, EC 2.7.1.19). Catalysed by phosphoribulokinase: IAR63_05410, IAR63_06400.

Further reactions
- Phosphoenolpyruvate => Oxaloacetate. Orthophosphate + Oxaloacetate <=> H2O + Phosphoenolpyruvate + CO2 (R00345, EC 4.1.1.31). Catalysed by phosphoenolpyruvate carboxylase: ppc (IAR63_00175).

Compounds on the reference map, across all species
H2O; CO2; Pyruvate; Oxaloacetate; L-Alanine; L-Aspartate; Phosphoenolpyruvate; D-Fructose 6-phosphate; Glycerone phosphate; D-Ribose 5-phosphate; D-Glyceraldehyde 3-phosphate; (S)-Malate; 3-Phospho-D-glycerate; D-Ribulose 5-phosphate; D-Xylulose 5-phosphate; 3-Phospho-D-glyceroyl phosphate; D-Erythrose 4-phosphate; D-Fructose 1,6-bisphosphate; Sedoheptulose 1,7-bisphosphate; D-Ribulose 1,5-bisphosphate; Sedoheptulose 7-phosphate

Modules complete in this genome
- Reductive pentose phosphate cycle (Calvin cycle) (M00165)

Related pathways
- Glycolysis / Gluconeogenesis; Phenylalanine, tyrosine and tryptophan biosynthesis; Glyoxylate and dicarboxylate metabolism; Other carbon fixation pathways
